A KEGG organism pathway
Organism: Sphaerochaeta globosa (Prokaryotes > Bacteria > Spirochaetota > Sphaerochaeta)
Derived from the reference map by orthology, which does not show that the pathway is active here.

Interactions and regulation (reference wiring, genes placed by orthology):
Key: -> activation, -| inhibition, => induced expression, =| repressed expression, --- binding, -+- dissociation, ..> indirect effect, -/- lost interaction, ... state change.
SpiBuddy_2819 [ptsI] -> SpiBuddy_0779 [ptsH] (phosphorylation)
Nitrogen is linked to SpiBuddy_1152 [ptsN]/SpiBuddy_2144 [ptsN]/SpiBuddy_2672 [ptsN] (relation type not given)

Genes:
SpiBuddy_0779: Phosphotransferase system, phosphocarrier protein HPr [K02784]
SpiBuddy_1152: putative PTS IIA-like nitrogen-regulatory protein PtsN [K02806; EC 2.7.1.-]
SpiBuddy_2144: putative PTS IIA-like nitrogen-regulatory protein PtsN [K02806; EC 2.7.1.-]
SpiBuddy_2672: putative PTS IIA-like nitrogen-regulatory protein PtsN [K02806; EC 2.7.1.-]
SpiBuddy_2819: phosphoenolpyruvate-protein phosphotransferase [K08483; EC 2.7.3.9]

Name of this pathway: Phosphotransferase system (PTS) - Sphaerochaeta globosa
KEGG pathway sbu02060
Class: Environmental Information Processing > Membrane transport
